MapMan bin: Polyamine metabolism > cadaverine biosynthesis
Species: Solanum lycopersicum
Database: MapMan bin assignment (PLAZA 5.0)
Identifier: 8.3
Parent bin: Polyamine metabolism
Child terms with annotated genes: Polyamine metabolism > cadaverine biosynthesis > lysine decarboxylase (7)

Polyamine metabolism > cadaverine biosynthesis > lysine decarboxylase (7):
Solyc07g032590.1, Solyc07g016080.4, Solyc07g016050.3, Solyc07g016020.1, Solyc07g015980.4, Solyc07g016040.3, Solyc07g016030.1
